Selenocompound metabolism - Halomonas profundus
KEGG pathway hpro00450
Organism: Halomonas profundus (Prokaryotes > Bacteria > other Gammaproteobacteria > Halomonas)
Derived from the reference map by orthology, which does not show that the pathway is active here.
Class: Metabolism > Metabolism of other amino acids

Reactions
L-Selenocysteine => L-Alanine + Hydrogen selenide. L-Selenocysteine + Reduced acceptor <=> Hydrogen selenide + L-Alanine + Acceptor (R03599, EC 4.4.1.16). Catalysed by cysteine desulfurase / selenocysteine lyase: LMS44_13980.
Hydrogen selenide => Selenophosphoric acid. ATP + Hydrogen selenide + H2O <=> AMP + Selenophosphoric acid + Orthophosphate (R03595, EC 2.7.9.3). Catalysed by selenide, water dikinase: selD (LMS44_18525).
Selenate => Adenylyl selenate. ATP + Selenate <=> Diphosphate + Adenylyl selenate (R04929, EC 2.7.7.4). Catalysed by bifunctional enzyme CysN/CysC: cysN (LMS44_07620); sulfate adenylyltransferase subunit 1: cysN (LMS44_08160); sulfate adenylyltransferase subunit 2: cysD (LMS44_07615), cysD (LMS44_08155).
L-Selenocysteine => L-Selenocystathionine. O-Phosphorylhomoserine + L-Selenocysteine <=> L-Selenocystathionine + Orthophosphate (R04944, EC 2.5.1.48). Catalysed by cystathionine gamma-synthase: LMS44_14220.
L-Selenocystathionine => Selenohomocysteine. L-Selenocystathionine + H2O <=> Selenohomocysteine + Ammonia + Pyruvate (R04941, EC 4.4.1.13). Catalysed by cysteine-S-conjugate beta-lyase: LMS44_02045.
Selenohomocysteine => L-Selenomethionine. Selenohomocysteine + 5-Methyltetrahydropteroyltri-L-glutamate <=> L-Selenomethionine + Tetrahydropteroyltri-L-glutamate (R09365, EC 2.1.1.13, 2.1.1.14). Catalysed by 5-methyltetrahydrofolate--homocysteine methyltransferase: metH (LMS44_11425); 5-methyltetrahydropteroyltriglutamate--homocysteine methyltransferase: metE (LMS44_17835).
L-Selenomethionine => Selenomethionyl-tRNA(Met). ATP + L-Selenomethionine + tRNA(Met) <=> AMP + Diphosphate + Selenomethionyl-tRNA(Met) (R04773, EC 6.1.1.10). Catalysed by methionyl-tRNA synthetase: metG (LMS44_10235).
L-Selenocysteine => L-Selenocystathionine. O-Succinyl-L-homoserine + L-Selenocysteine <=> L-Selenocystathionine + Succinate (R04946, EC 2.5.1.48). Catalysed by cystathionine gamma-synthase: LMS44_14220.
Selenite => Hydrogen selenide. Hydrogen selenide + 3 NADP+ + 3 H2O <=> Selenite + 3 NADPH + 5 H+ (R03596, EC 1.8.1.9). Catalysed by thioredoxin reductase (NADPH): trxB (LMS44_18630).
Methylselenic acid => Methaneselenol. 2 NADPH + 2 H+ + Methylselenic acid <=> 2 NADP+ + 2 H2O + Methaneselenol (R09372, EC 1.8.1.9). Catalysed by thioredoxin reductase (NADPH): trxB.
